Organism: Catellatospora chokoriensis. Proteins placed by automatic annotation (unreviewed entries).

Member: enoyl-[acyl-carrier-protein] reductase (NADH) (EC 1.3.1.9). Genes: Cch02nite_01150 (A0A8J3JTE0)
  a 2,3-saturated acyl-[ACP] + NAD(+) = a (2E)-enoyl-[ACP] + NADH + H(+) [RHEA:10240]

Pathway: mycolic acid biosynthesis (lipid metabolism) in Catellatospora chokoriensis.
